Heme O biosynthesis in Steroidobacter agaridevorans

Class: Porphyrin-containing compound metabolism. Proteins placed by automatic annotation (unreviewed entries).

Sub-pathway: heme O from protoheme
Step 1 of 1: heme o synthase (EC 2.5.1.141). Genes: cyoE (GCM10011487_03730, A0A829Y5L0)
  heme b + (2E,6E)-farnesyl diphosphate + H2O = Fe(II)-heme o + diphosphate [RHEA:28070]
